One subsystem of AGORA2 Enterococcus cecorum DSM 20682, a genome-scale metabolic model of Enterococcus cecorum DSM 20682, version 2.01: 10 reactions and 10 genes.

reaction | equation | compartment | EC | gene rule | PMID
2 dehydropantoate formaldehyde lyase 3 methyl 2 oxobutanoate forming | 2-Dehydropantoate <=> 3-methyl-2-oxobutanoate + formaldehyde | cytosol | - | g.29600.CDS.1988 | -
acyl-carrier protein synthase | apoprotein + CoA => acyl carrier protein + H+ + adenosine 3,5-bismonophosphate(4-) | cytosol | 2.7.8.7 | g.29600.CDS.1532 | -
2 dehydropantoate 2 reductase | 2-Dehydropantoate + H+ + NADPH <=> NADP+ + (R)-Pantoate | cytosol | 1.1.1.169 | g.29600.CDS.2081 | -
Pantothenate Kinase | ATP + (R)-Pantothenate => D-4-Phosphopantothenate + ADP + H+ | cytosol | 2.7.1.33 | 1121864.4.40_7.peg | -
Phosphopantothenate-Cysteine Ligase | D-4-Phosphopantothenate + ATP + L-cysteine => N-((R)-4-Phosphopantothenoyl)-L-cysteine + AMP + H+ + Diphosphate | cytosol | 6.3.2.-, 6.3.2.5 | 1121864.3.peg.1000 or 1121864.3.peg.999 | -
Phosphopantothenoylcysteine Decarboxylase | N-((R)-4-Phosphopantothenoyl)-L-cysteine + H+ => CO2 + Pantetheine 4-phosphate | cytosol | 4.1.1.36 | 1121864.4.1623.peg | -
Phosphopantetheine Adenylyltransferase (Ec 2.7.7.3) | ATP + H+ + Pantetheine 4-phosphate => Dephospho-CoA + Diphosphate | cytosol | - | 1121864.4.1988_15.peg | -
Dephospho Coenzyme A Kinase | ATP + Dephospho-CoA => ADP + CoA + H+ | cytosol | 2.7.1.24 | 1121864.4.2005_12.peg | -
ATP:Pantothenate 4-Phosphotransferase | ATP + pantetheine <=> ADP + H+ + Pantetheine 4-phosphate | cytosol | 2.7.1.33 | 1121864.4.40_7.peg | -
(R)-4-Phosphopantothenate:L-Cysteine Ligase Ec:6.3.2.5 | D-4-Phosphopantothenate + CTP + L-cysteine => N-((R)-4-Phosphopantothenoyl)-L-cysteine + CMP + H+ + Diphosphate | cytosol | 6.3.2.5 | 1121864.4.1623.peg or 1121864.4.1624.peg | -

Subsystem: CoA synthesis